# RNA biosynthesis > transcriptional regulation > NF-Y transcription factor complex > component NF-YA

Organism: Asparagus officinalis
Source: MapMan bin assignment (PLAZA 5.0)

Genes assigned to this bin (7):
evm.TU.AsparagusV1_03.1292.V1.1, evm.TU.AsparagusV1_06.14.V1.1, evm.TU.AsparagusV1_06.1857.V1.1, evm.TU.AsparagusV1_06.468.V1.1, evm.TU.AsparagusV1_07.3403.V1.1, evm.TU.AsparagusV1_07.3627.V1.1, evm.TU.AsparagusV1_08.983.V1.1

Identifier: 15.5.49.1
Parent bin: RNA biosynthesis > transcriptional regulation > NF-Y transcription factor complex
